A KEGG organism pathway
Organism: Vibrio chaetopteri (Prokaryotes > Bacteria > other Gammaproteobacteria > Vibrio)
Genes are placed on KEGG's reference pathway by orthology. The organism may not use every step.

Interactions and regulation (reference wiring, genes placed by orthology)
  Key: -> activation, -| inhibition, => induced expression, =| repressed expression, --- binding, -+- dissociation, ..> indirect effect, -/- lost interaction, ... state change.
  ptsI -> PG915_04540 [ptsH]/PG915_04660 [ptsH] (phosphorylation)
  PG915_04540 [ptsH]/PG915_04660 [ptsH] -> the complex of crr + ptsG; nagE/PG915_17490 [nagE]; the complex of PG915_00375 [malX] + crr; PG915_18640 [scrA]/PG915_20370 [scrA]; PG915_21415 [bglF]; crr; the complex of treB + crr; the complex of PG915_02545 [celB]/PG915_21355 [celB]/PG915_21365 [celB] + PG915_02540 [celA]/PG915_21360 [celA] + chbA/PG915_02550 [celC]; PG915_18620 [mtlA]; mngA; the complex of PG915_18185 [manY] + PG915_18175 [manXa]; the complex of gatB + PG915_19655 [gatC] + gatA; the complex of PG915_17410 [ulaA] + PG915_17415 [ulaC]/PG915_19600 [ulaC] + PG915_17405 [ulaB]/PG915_19595 [ulaB] (phosphorylation)
  The complex of crr + ptsG is linked to D-Glucose 6-phosphate (relation type not given)
  The complex of PG915_18185 [manY] + PG915_18175 [manXa] is linked to D-Mannose 6-phosphate (relation type not given)
  nagE/PG915_17490 [nagE] is linked to N-Acetyl-D-glucosamine 6-phosphate (relation type not given)
  The complex of PG915_00375 [malX] + crr is linked to Maltose 6'-phosphate/D-Glucose 6-phosphate (relation type not given)
  PG915_21415 [bglF] is linked to Arbutin 6-phosphate/Salicin 6-phosphate (relation type not given)
  PG915_18640 [scrA]/PG915_20370 [scrA] is linked to Sucrose 6-phosphate (relation type not given)
  crr is linked to Arbutin 6-phosphate/Salicin 6-phosphate/6-Phospho-beta-D-glucosyl-(1,4)-D-glucose (relation type not given)
  crr is linked to N-Acetylmuramic acid 6-phosphate (relation type not given)
  The complex of treB + crr is linked to alpha,alpha'-Trehalose 6-phosphate (relation type not given)
  The complex of gatB + PG915_19655 [gatC] + gatA is linked to Galactitol 1-phosphate (relation type not given)
  mngA is linked to 2-O-(6-Phospho-alpha-mannosyl)-D-glycerate (relation type not given)
  PG915_18620 [mtlA] is linked to D-Mannitol 1-phosphate (relation type not given)
  The complex of PG915_17410 [ulaA] + PG915_17415 [ulaC]/PG915_19600 [ulaC] + PG915_17405 [ulaB]/PG915_19595 [ulaB] is linked to L-Ascorbate 6-phosphate (relation type not given)
  The complex of PG915_02545 [celB]/PG915_21355 [celB]/PG915_21365 [celB] + PG915_02540 [celA]/PG915_21360 [celA] + chbA/PG915_02550 [celC] is linked to N,N'-Diacetylchitobiose 6'-phosphate/6-Phospho-beta-D-glucosyl-(1,4)-D-glucose (relation type not given)
  ptsI -> fruB/PG915_04540 [ptsH]/PG915_04660 [ptsH] (phosphorylation)
  fruB/PG915_04540 [ptsH]/PG915_04660 [ptsH] -> fruA group (fruA, PG915_01635 [fruA], PG915_19025 [fruA], PG915_01640 [fruAb], PG915_01645 [fruB], PG915_01650 [fruB]) (phosphorylation)
  D-Glucose is linked to the complex of crr + ptsG (relation type not given)
  D-Mannose is linked to the complex of PG915_18185 [manY] + PG915_18175 [manXa] (relation type not given)
  pfkB is linked to beta-D-Fructose 1,6-bisphosphate (relation type not given)
  N-Acetyl-D-glucosamine is linked to nagE/PG915_17490 [nagE] (relation type not given)
  Maltose/D-Glucose is linked to the complex of PG915_00375 [malX] + crr (relation type not given)
  ptsP -> PG915_14815 [ptsO] (phosphorylation)
  PG915_14815 [ptsO] -> ptsN (phosphorylation)
  Sucrose is linked to PG915_18640 [scrA]/PG915_20370 [scrA] (relation type not given)
  Arbutin/Salicin is linked to PG915_21415 [bglF] (relation type not given)
  Arbutin/Salicin/Cellobiose is linked to crr (relation type not given)
  Nitrogen is linked to ptsN (relation type not given)
  alpha,alpha-Trehalose is linked to the complex of treB + crr (relation type not given)
  N-Acetylmuramate is linked to crr (relation type not given)
  Galactitol is linked to the complex of gatB + PG915_19655 [gatC] + gatA (relation type not given)
  Mannitol is linked to PG915_18620 [mtlA] (relation type not given)
  2-O-(alpha-D-Mannosyl)-D-glycerate is linked to mngA (relation type not given)
  Ascorbate is linked to the complex of PG915_17410 [ulaA] + PG915_17415 [ulaC]/PG915_19600 [ulaC] + PG915_17405 [ulaB]/PG915_19595 [ulaB] (relation type not given)
  Cellobiose/Chitobiose is linked to the complex of PG915_02545 [celB]/PG915_21355 [celB]/PG915_21365 [celB] + PG915_02540 [celA]/PG915_21360 [celA] + chbA/PG915_02550 [celC] (relation type not given)

Genes
  ptsI (PG915_04655): (GenBank) phosphoenolpyruvate-protein phosphotransferase PtsI [K08483; EC 2.7.3.9]
  PG915_04540: HPr family phosphocarrier protein [K02784]
  PG915_04660: HPr family phosphocarrier protein [K02784]
  crr (PG915_04650): (GenBank) PTS glucose transporter subunit IIA [K02777; EC 2.7.1.-]
  ptsG (PG915_11320): (GenBank) PTS glucose transporter subunit IIBC [K02779; EC 2.7.1.199]
  nagE (PG915_13245): (GenBank) N-acetylglucosamine-specific PTS transporter subunit IIBC [K02804; EC 2.7.1.193]
  PG915_17490: PTS transporter subunit EIIC [K02804; EC 2.7.1.193]
  PG915_00375: PTS transporter subunit EIIC [K02791; EC 2.7.1.199, 2.7.1.208]
  PG915_05330: PTS transporter subunit IIBC [K20108; EC 2.7.1.208]
  PG915_18640: sucrose-specific PTS transporter subunit IIBC [K02810; EC 2.7.1.211]
  PG915_20370: PTS transporter subunit EIIC [K02810; EC 2.7.1.211]
  PG915_21415: PTS transporter subunit EIIC [K02757; EC 2.7.1.-]
  PG915_10605: alpha-glucoside-specific PTS transporter subunit IIBC [K02750; EC 2.7.1.208, 2.7.1.-]
  treB (PG915_13110): (GenBank) PTS trehalose transporter subunit IIBC [K02819; EC 2.7.1.201]
  PG915_18620: PTS mannitol transporter subunit IICBA [K02800; EC 2.7.1.197]
  mngA (PG915_17935): (GenBank) PTS 2-O-a-mannosyl-D-glycerate transporter subunit IIABC [K11200; EC 2.7.1.195]
  PG915_02550: PTS lactose/cellobiose transporter subunit IIA [K02759; EC 2.7.1.196, 2.7.1.205]
  chbA (PG915_21350): (GenBank) PTS N,N'-diacetylchitobiose transporter subunit IIA [K02759; EC 2.7.1.196, 2.7.1.205]
  PG915_02540: PTS sugar transporter subunit IIB [K02760; EC 2.7.1.196, 2.7.1.205]
  PG915_21360: PTS sugar transporter subunit IIB [K02760; EC 2.7.1.196, 2.7.1.205]
  PG915_02545: PTS sugar transporter subunit IIC [K02761]
  PG915_21355: PTS sugar transporter subunit IIC [K02761]
  PG915_21365: PTS sugar transporter subunit IIC [K02761]
  PG915_18175: PTS sugar transporter subunit IIA [K02793; EC 2.7.1.191]
  PG915_18185: PTS mannose/fructose/sorbose/N-acetylgalactosamine transporter subunit IIC [K02795]
  gatA (PG915_19665): (GenBank) PTS galactitol transporter subunit IIA [K02773; EC 2.7.1.200]
  gatB (PG915_19660): (GenBank) PTS galactitol transporter subunit IIB [K02774; EC 2.7.1.200]
  PG915_19655: PTS galactitol transporter subunit IIC [K02775]
  PG915_17415: PTS sugar transporter subunit IIA [K02821; EC 2.7.1.194]
  PG915_19600: PTS sugar transporter subunit IIA [K02821; EC 2.7.1.194]
  PG915_17405: PTS sugar transporter subunit IIB [K02822; EC 2.7.1.194]
  PG915_19595: PTS ascorbate-specific subunit IIBC [K02822; EC 2.7.1.194]
  PG915_17410: PTS ascorbate transporter subunit IIC [K03475]
  fruB (PG915_21600): (GenBank) fused PTS fructose transporter subunit IIA/HPr protein [K11183; EC 2.7.1.202]
  PG915_01635: PTS fructose transporter subunit IIC [K02770; EC 2.7.1.202]
  PG915_19025: PTS fructose transporter subunit IIC [K02770; EC 2.7.1.202]
  fruA (PG915_21590): (GenBank) PTS fructose transporter subunit IIBC [K02770; EC 2.7.1.202]
  PG915_01640: PTS fructose transporter subunit IIB [K02769; EC 2.7.1.202]
  PG915_01645: PTS sugar transporter subunit IIA [K02768; EC 2.7.1.202]
  PG915_01650: PTS sugar transporter subunit IIA [K02768; EC 2.7.1.202]
  pfkB (PG915_21595): (GenBank) 1-phosphofructokinase [K00882; EC 2.7.1.56]
  ptsP (PG915_13645): (GenBank) phosphoenolpyruvate--protein phosphotransferase [K08484; EC 2.7.3.9]
  PG915_14815: HPr family phosphocarrier protein [K08485]
  ptsN (PG915_14805): (GenBank) PTS IIA-like nitrogen regulatory protein PtsN [K02806; EC 2.7.1.-]

This pathway is Phosphotransferase system (PTS) - Vibrio chaetopteri.
KEGG pathway vck02060
Class: Environmental Information Processing > Membrane transport
